EMBL GEMs Rickettsia bellii RML369 C: NAD Metabolism
Organism: Rickettsia bellii RML369 C
3 reactions and 1 gene.
The model file names no subsystems; reactions are grouped by the subsystem or pathway that their identifiers have in BiGG, VMH, KEGG or MetaCyc, so a group may be only a fragment of its pathway.

1. Nicotinamide ribonucleotide phosphohydrolase, EC 3.1.3.5
   H2O + NMN => Phosphate + N Ribosylnicotinamide C11H15N2O5  (cytosol)
   Genes: WP_011477884.1

2. Nicotinate D-ribonucleotide synthase (ATP), EC 2.7.1.173
   ATP + Nicotinate D-ribonucleoside => ADP + H+ + Nicotinate D-ribonucleotide  (cytosol)
   Genes: WP_011477884.1

3. 5'-nucleotidase, EC 3.1.3.5
   H2O + Nicotinate D-ribonucleotide => Phosphate + Nicotinate D-ribonucleoside  (cytosol)